Pathway: Taurine and hypotaurine metabolism - Pseudoxanthomonas japonensis
KEGG pathway pjp00430
Organism: Pseudoxanthomonas japonensis (Prokaryotes > Bacteria > other Gammaproteobacteria > Pseudoxanthomonas)
The steps and any description are KEGG's general ones. This genome's genes are matched to them by orthology.
Only part of this genome's gene assignments is listed here.
Class: Metabolism > Metabolism of other amino acids

Reactions
- L-Glutamate => 2-Oxoglutarate. L-Glutamate + NAD+ + H2O <=> 2-Oxoglutarate + Ammonia + NADH + H+ (R00243, EC 1.4.1.2). Catalysed by glutamate dehydrogenase: LAG73_06365.
- Taurine => 5-L-Glutamyl-taurine. (5-L-Glutamyl)-peptide + Taurine <=> Peptide + 5-L-Glutamyl-taurine (R01687, EC 2.3.2.2). Catalysed by gamma-glutamyltranspeptidase / glutathione hydrolase: ggt (LAG73_03650).
- L-Alanine <=> Pyruvate. L-Alanine + NAD+ + H2O <=> Pyruvate + Ammonia + NADH + H+ (R00396, EC 1.4.1.1). Catalysed by alanine dehydrogenase: ald (LAG73_10880).
